Pathway: Two-component system - Roseivirga spongicola
KEGG pathway rsr02020
Organism: Roseivirga spongicola (Prokaryotes > Bacteria > Bacteroidota > Roseivirga)
Derived from the reference map by orthology, which does not show that the pathway is active here.
Class: Environmental Information Processing > Signal transduction

[Interactions and regulation (reference wiring, genes placed by orthology)]
  Orthophosphate is linked to T7867_01975 [phoR]/T7867_04220 [phoR] (relation type not given).
  T7867_01975 [phoR]/T7867_04220 [phoR] activates T7867_01980 [phoB1]/T7867_12440 [phoB1] by phosphorylation.
  T7867_01980 [phoB1]/T7867_12440 [phoB1] induces expression of T7867_11130 [phoD]/T7867_15235 [phoD].
  T7867_06285 [cusR] induces expression of T7867_01870 [cusB]/T7867_02425 [cusB] and T7867_01850 [cusA]/T7867_02415 [cusA].

[Genes]
  T7867_01975: ATP-binding protein [K07636; EC 2.7.13.3]
  T7867_04220: HAMP domain-containing sensor histidine kinase [K07636; EC 2.7.13.3]
  T7867_01980: response regulator transcription factor [K07658]
  T7867_12440: response regulator transcription factor [K07658]
  T7867_11130: alkaline phosphatase D family protein [K01113; EC 3.1.3.1]
  T7867_15235: alkaline phosphatase D family protein [K01113; EC 3.1.3.1]
  T7867_06285: response regulator transcription factor [K07665]
  T7867_01870: efflux RND transporter periplasmic adaptor subunit [K07798]
  T7867_02425: efflux RND transporter periplasmic adaptor subunit [K07798]
  T7867_01850: efflux RND transporter permease subunit [K07787]
  T7867_02415: efflux RND transporter permease subunit [K07787]
  T7867_19085: COX15/CtaA family protein [K02259; EC 1.17.99.9]
  dnaA (T7867_08140): chromosomal replication initiator protein DnaA [K02313]
  T7867_01785: NADP-dependent malic enzyme [K00027; EC 1.1.1.38]
  T7867_00675: fatty acid desaturase [K10255; EC 1.14.19.23, 1.14.19.45]
  T7867_17965: glutamine synthetase III [K01915; EC 6.3.1.2]
  T7867_13150: sigma-54 dependent transcriptional regulator [K07713]
  T7867_14190: TIGR00366 family protein [K02106]
  T7867_18635: acetyl-CoA C-acyltransferase [K00626; EC 2.3.1.9]
  rpoN (T7867_11520): RNA polymerase factor sigma-54 [K03092]
  T7867_17130: response regulator [K03413]
  T7867_01065: response regulator [K11355]
  T7867_17900: response regulator [K13589]
  T7867_12615: glutaminase [K01425; EC 3.5.1.2]
  ccoN (T7867_00460): cytochrome-c oxidase, cbb3-type subunit I [K15862; EC 7.1.1.9]
  T7867_00455: cytochrome C oxidase Cbb3 [K00407]
  T7867_00450: cbb3-type cytochrome c oxidase N-terminal domain-containing protein [K00406]
  T7867_08640: cytochrome ubiquinol oxidase subunit I [K00425; EC 7.1.1.7]
  cydB (T7867_08635): cytochrome d ubiquinol oxidase subunit II [K00426; EC 7.1.1.7]
  T7867_03205: TolC family protein [K12340]
  T7867_11660: TolC family protein [K12340]
  T7867_12770: TolC family protein [K12340]
  T7867_19565: TolC family protein [K12340]
  T7867_06415: SLBB domain-containing protein [K01991]
  T7867_11620: low molecular weight protein-tyrosine-phosphatase [K25307; EC 3.1.3.48]
  T7867_12935: polysaccharide biosynthesis tyrosine autokinase [K16692; EC 2.7.10.3]
  wecB (T7867_11860): UDP-N-acetylglucosamine 2-epimerase (non-hydrolyzing) [K01791; EC 5.1.3.14]
  T7867_04285: RNA polymerase sigma-70 factor [K23514]
  T7867_06695: RNA polymerase sigma-70 factor [K23514]
  T7867_19425: RNA polymerase sigma-70 factor [K23514]
